EMBL GEMs Ehrlichia chaffeensis str Arkansas: genome-scale metabolic model of Ehrlichia chaffeensis str Arkansas
Built automatically with CarveMe from the RefSeq genome (Machado et al. 2018, PMID 30192979).

The model has 712 reactions, 609 metabolites and 210 genes. Metabolites by compartment: cytosol 463, periplasm 78, extracellular space 68.
The model file names no subsystems; reactions are grouped by the subsystem or pathway that their identifiers have in BiGG, VMH, KEGG or MetaCyc, so a group may be only a fragment of its pathway.

Subsystems (reactions, genes):
- Glycerophospholipid metabolism: 94, 9
- Cofactor and Prosthetic Group Biosynthesis: 87, 59
- Exchange and demand reactions: 71, 0
- Cell Envelope Biosynthesis: 68, 7
- Nucleotide Salvage Pathway: 47, 17
- Transport, Inner Membrane: 46, 7
- Transport: 36, 9
- Purine and Pyrimidine Biosynthesis: 23, 19
- Transport, extracellular: 22, 8
- Inorganic Ion Transport and Metabolism: 20, 10
- Arginine and proline metabolism: 19, 10
- Membrane Lipid Metabolism: 13, 5
- Alternate Carbon Metabolism: 12, 6
- Transport, Outer Membrane Porin: 12, 1
- Folate Metabolism: 11, 5
- Tyrosine, Tryptophan, and Phenylalanine Metabolism: 11, 3
- Threonine and Lysine Metabolism: 10, 9
- Glycolysis / Gluconeogenesis: 9, 9
- Citric Acid Cycle: 8, 7
- Cysteine Metabolism: 7, 7
- Pentose phosphate pathway: 7, 5
- Reactions with no subsystem: 6, 5
- Oxidative Phosphorylation: 5, 8
- Fatty Acid Metabolism: 5, 0
- Vitamins and Cofactor Biosynthesis: 5, 3
- Methionine Metabolism: 4, 1
- Lysine biosynthesis: 3, 1
- Alanine and Aspartate Metabolism: 3, 1
- Pyrimidine metabolism: 3, 2
- Anaplerotic Reactions: 3, 3
- Nucleotides and nucleic acids: 2, 0
- Nucleotide Metabolism: 2, 2
- TCA cycle: 2, 2
- Aromatic Compound degradation: 2, 0
- Folate biosynthesis: 2, 1
- Riboflavin metabolism: 2, 3
- Transport, Outer Membrane: 2, 0
- Glycine and Serine Metabolism: 2, 1
- Glutamate metabolism: 2, 3
- NAD Metabolism: 2, 2
- Biomass and maintenance functions: 2, 2
- Amino acids and related molecules: 2, 1
- Glycine, serine, alanine, and threonine metabolism: 2, 1
- Nucleotides: 1, 1
- Coenzymes and prosthetic groups: 1, 1
- Secondary transporters: 1, 0
- Purine metabolism: 1, 0
- Butanoate metabolism: 1, 0
- Citrate cycle (TCA cycle): 1, 1
- Channel-type facilitator: 1, 4
- Carbohydrates and related molecules: 1, 0
- Wood Ljungadhl Pathway: 1, 0
- Nitrite metabolism: 1, 1
- Amino Acid Metabolism: 1, 1
- Pyruvate metabolism: 1, 0
- Propanoate metabolism: 1, 1
- Central Metabolism: 1, 1
- Histidine metabolism: 1, 1
- Cofactor and Prosthetic Group Metabolism: 1, 2

Biomass reaction Biomass reaction: 0.000215957 10-Formyltetrahydrofolate + 0.497466 L-Alanine + 0.000215957 S-Adenosyl-L-methionine + 0.286451 L-Arginine + 0.233442 L-Asparagine + 0.233442 L-Aspartate + 52.4155 ATP + 0.00504062 Calcium + 0.00504062 Chloride + 0.000557809 Coenzyme A + 9.68419e-05 Co2+ + 0.129292 CTP + 0.000686609 Cu2+ + 0.0886878 L-Cysteine + 0.0253397 DATP + 0.0261638 DCTP + 0.0261638 DGTP + 0.0253397 DTTP + 0.000215957 Flavin adenine dinucleotide oxidized + 0.00650293 Fe2+ + 0.00756142 Fe3+ + 0.254849 L-Glutamine + 0.254849 L-Glutamate + 0.59329 Glycine + 0.208303 GTP + 47.0666 H2O + 0.0917461 L-Histidine + 0.281354 L-Isoleucine + 0.189029 Potassium + 0.436303 L-Leucine + 0.332324 L-Lysine + 0.148832 L-Methionine + 0.00840103 Magnesium + 0.000215957 5,10-Methylenetetrahydrofolate + 0.000669178 Mn2+ + 9.68419e-05 Menaquinol 8 + 0.00177318 Nicotinamide adenine dinucleotide + 0.000432883 Nicotinamide adenine dinucleotide phosphate + 0.179414 L-Phenylalanine + 0.214074 L-Proline + 0.000215957 Pyridoxal 5'-phosphate + 0.000215957 Riboflavin + 0.208977 L-Serine + 0.004201 Sulfate + 0.000215957 5,6,7,8-Tetrahydrofolate + 0.000215957 Thiamine diphosphate + 0.245675 L-Threonine + 0.0550478 L-Tryptophan + 0.133541 L-Tyrosine + 0.0968419 Undecaprenyl-diphospho-N-acetylmuramoyl-(N-acetylglucosamine)-L-ala-D-glu-meso-2,6-diaminopimeloyl-D-ala-D-ala + 0.139553 UTP + 0.409798 L-Valine + 0.000330231 Zinc => 52.2462 ADP + 52.2462 H+ + 52.242 Phosphate + 0.749462 Diphosphate